Aminoacyl-tRNA synthetases in Thalassospira xiamenensis M-5 DSM 17429

Genome GCF_000300235.2 (Alphaproteobacteria); 22 of 26 orthologous groups present.

- AlaS, Alanyl-tRNA synthetase (COG0013; EC 6.1.1.7): TH3_RS04090 (WP_007090557.1, 884 aa)
  tRNA(Ala) + L-alanine + ATP = L-alanyl-tRNA(Ala) + AMP + diphosphate
- ArgS, Arginyl-tRNA synthetase (COG0018; EC 6.1.1.19): TH3_RS09555 (WP_007089640.1, 583 aa)
  tRNA(Arg) + L-arginine + ATP = L-arginyl-tRNA(Arg) + AMP + diphosphate
- AspS, Aspartyl-tRNA synthetase (COG0173; EC 6.1.1.12): TH3_RS06595 (WP_007090862.1, 595 aa)
  tRNA(Asp) + L-aspartate + ATP = L-aspartyl-tRNA(Asp) + AMP + diphosphate
- CysS, Cysteinyl-tRNA synthetase (COG0215; EC 6.1.1.16): TH3_RS03505 (WP_007091286.1, 459 aa)
  tRNA(Cys) + L-cysteine + ATP = L-cysteinyl-tRNA(Cys) + AMP + diphosphate
- GatA, Asp-tRNAAsn/Glu-tRNAGln amidotransferase A subunit or related amidase (COG0154; EC 6.3.5.7): TH3_RS02575 (WP_007088955.1, 453 aa), TH3_RS09055 (WP_007089904.1, 492 aa), TH3_RS16655 (WP_007090057.1, 426 aa)
  L-glutamyl-tRNA(Gln) + L-glutamine + ATP + H2O = L-glutaminyl-tRNA(Gln) + L-glutamate + ADP + phosphate + H(+)
- GatB, Asp-tRNAAsn/Glu-tRNAGln amidotransferase B subunit (COG0064): TH3_RS09060 (WP_007089903.1, 484 aa)
- GatC, Asp-tRNAAsn/Glu-tRNAGln amidotransferase C subunit (COG0721): TH3_RS09050 (WP_007089905.1, 96 aa)
- GlyS, Glycyl-tRNA synthetase beta subunit (COG0751; EC 6.1.1.14): TH3_RS15570 (WP_007092415.1, 687 aa)
  tRNA(Gly) + glycine + ATP = glycyl-tRNA(Gly) + AMP + diphosphate
- GlyQ, Glycyl-tRNA synthetase alpha subunit (COG0752; EC 6.1.1.14): TH3_RS15575 (WP_007092414.1, 296 aa)
  tRNA(Gly) + glycine + ATP = glycyl-tRNA(Gly) + AMP + diphosphate
- HisS, Histidyl-tRNA synthetase (COG0124; EC 6.1.1.21): TH3_RS14990 (WP_007091118.1, 413 aa)
  tRNA(His) + L-histidine + ATP = L-histidyl-tRNA(His) + AMP + diphosphate + H(+)
- IleS, Isoleucyl-tRNA synthetase (COG0060; EC 6.1.1.5): TH3_RS17160 (WP_007090159.1, 946 aa)
  tRNA(Ile) + L-isoleucine + ATP = L-isoleucyl-tRNA(Ile) + AMP + diphosphate
- LeuS, Leucyl-tRNA synthetase (COG0495; EC 6.1.1.4): TH3_RS04395 (WP_007090496.1, 1000 aa)
  tRNA(Leu) + L-leucine + ATP = L-leucyl-tRNA(Leu) + AMP + diphosphate
- LysS, Lysyl-tRNA synthetase (class I) (COG1384; EC 6.1.1.6): TH3_RS04655 (WP_040059583.1, 530 aa)
  tRNA(Lys) + L-lysine + ATP = L-lysyl-tRNA(Lys) + AMP + diphosphate
- MetG, Methionyl-tRNA synthetase (COG0143; EC 6.1.1.10): TH3_RS09920 (WP_007089568.1, 521 aa)
  tRNA(Met) + L-methionine + ATP = L-methionyl-tRNA(Met) + AMP + diphosphate
- PheS, Phenylalanyl-tRNA synthetase alpha subunit (COG0016; EC 6.1.1.20): TH3_RS19350 (WP_007088701.1, 356 aa)
  tRNA(Phe) + L-phenylalanine + ATP = L-phenylalanyl-tRNA(Phe) + AMP + diphosphate + H(+)
- PheT, Phenylalanyl-tRNA synthetase beta subunit (COG0072; EC 6.1.1.20): TH3_RS19345 (WP_007088702.1, 802 aa)
  tRNA(Phe) + L-phenylalanine + ATP = L-phenylalanyl-tRNA(Phe) + AMP + diphosphate + H(+)
- ProS, Prolyl-tRNA synthetase (COG0442; EC 6.1.1.15): TH3_RS10625 (WP_007089426.1, 439 aa)
  tRNA(Pro) + L-proline + ATP = L-prolyl-tRNA(Pro) + AMP + diphosphate
- SerS, Seryl-tRNA synthetase (COG0172; EC 6.1.1.11): TH3_RS09605 (WP_007089630.1, 425 aa)
  (1) tRNA(Ser) + L-serine + ATP = L-seryl-tRNA(Ser) + AMP + diphosphate + H(+). (2) tRNA(Sec) + L-serine + ATP = L-seryl-tRNA(Sec) + AMP + diphosphate + H(+)
- TrpS, Tryptophanyl-tRNA synthetase (COG0180; EC 6.1.1.2): TH3_RS20170 (WP_007088538.1, 332 aa)
  tRNA(Trp) + L-tryptophan + ATP = L-tryptophyl-tRNA(Trp) + AMP + diphosphate + H(+)
- TyrS, Tyrosyl-tRNA synthetase (COG0162; EC 6.1.1.1): TH3_RS12015 (WP_007090264.1, 417 aa)
  tRNA(Tyr) + L-tyrosine + ATP = L-tyrosyl-tRNA(Tyr) + AMP + diphosphate + H(+)
- ThrS, Threonyl-tRNA synthetase (COG0441; EC 6.1.1.3): TH3_RS09365 (WP_007092158.1, 645 aa)
  tRNA(Thr) + L-threonine + ATP = L-threonyl-tRNA(Thr) + AMP + diphosphate + H(+)
- ValS, Valyl-tRNA synthetase (COG0525; EC 6.1.1.9): TH3_RS09510 (WP_007089649.1, 888 aa)
  tRNA(Val) + L-valine + ATP = L-valyl-tRNA(Val) + AMP + diphosphate
Not found in this genome: AsnS (COG0017), GRS1 (COG0423), LysU (COG1190), SepRS (COG2024)
